Nutrient uptake > nitrogen assimilation > nitrate assimilation > nitrate reductase
Ostreococcus lucimarinus, MapMan bin assignment (Mercator4 X4, Ensembl Plants 39)

Identifier: 25.1.4.1
Parent bin: Nutrient uptake > nitrogen assimilation > nitrate assimilation

Genes assigned to this bin (2):
- OSTLU_3554 (predicted protein)
- OSTLU_37938 (predicted protein)
